Organism: Arabidopsis thaliana
Source: MapMan bin assignment (PLAZA 5.0)

Non-haem ferritin (4):
FER1, FER2, FER3, FER4

Transporter (1):
- TIC21 (translocon at inner membrane of chloroplasts 21)

Transporter (1):
- VIT1 (vacuolar iron transporter 1)

MapMan bin: Nutrient uptake > metal homeostasis > iron > iron storage
Identifier: 25.4.2.4
Parent bin: Nutrient uptake > metal homeostasis > iron
Child terms with annotated genes: Nutrient uptake > metal homeostasis > iron > iron storage > non-haem ferritin (4); Nutrient uptake > metal homeostasis > iron > iron storage > iron transporter (PIC) (1); Nutrient uptake > metal homeostasis > iron > iron storage > iron transporter (VIT) (1)
